Pathway: Dorso-ventral axis formation - Daktulosphaira vitifoliae (grape phylloxera)
KEGG pathway dvt04320
Organism: Daktulosphaira vitifoliae (grape phylloxera) (Eukaryotes > Animals > Insects > other Insecta)
Genes are placed on KEGG's reference pathway by orthology. The organism may not use every step.
Class: Organismal Systems > Development and regeneration

Interactions and regulation (reference wiring, genes placed by orthology):
  aos inhibits Egfr.
  Egfr activates drk.
  126895152 [SOS] binds drk.
  Ras85D binds drk.
  Ras85D activates 126893755 [BRAF].
  126893755 [BRAF] phosphorylates Dsor1.
  Dsor1 phosphorylates rl.
  rl inhibits aop.

Genes:
  Egfr (126894459): epidermal growth factor receptor isoform X1 [K04361; EC 2.7.10.1]
  drk (126903723): growth factor receptor-bound protein 2 [K04364]
  126895152: protein son of sevenless-like [K03099]
  Ras85D (126895853): GTPase HRas [K07827]
  126893755: raf homolog serine/threonine-protein kinase Raf [K04365; EC 2.7.11.1]
  Dsor1 (126903061): dual specificity mitogen-activated protein kinase kinase dSOR1 [K04368; EC 2.7.12.2]
  rl (126907307): mitogen-activated protein kinase 1 [K04371; EC 2.7.11.24]
  aop (126896287): ets DNA-binding protein pokkuri [K03211]
  126903734: broad-complex core protein isoforms 1/2/3/4/5-like isoform X1 [K02174]
  aos (126903069): protein giant-lens [K02104]
  N (126896495): neurogenic locus Notch protein [K02599]
  126896600: beta-1,4-mannosyltransferase egh [K02359; EC 2.4.1.-]
  126897062: beta-1,3-galactosyltransferase brn-like [K02175; EC 2.4.1.62, 2.4.1.-]
  126904873: beta-1,3-galactosyltransferase brn-like isoform X1 [K02175; EC 2.4.1.62, 2.4.1.-]
  orb (126906761): cytoplasmic polyadenylation element-binding protein 1 [K02602]
  orb2 (126907594): cytoplasmic polyadenylation element-binding protein 2 [K02602]
  126898539: piwi-like protein Siwi [K02156]
  126898545: piwi-like protein Siwi [K02156]
  126898675: piwi-like protein Ago3 [K02156]
  126898677: protein argonaute-3-like [K02156]
  126894818: RNA-binding protein squid-like [K03102]
  126900537: RNA-binding protein squid-like [K03102]
  126900770: RNA-binding protein squid-like isoform X1 [K03102]
  spir (126894032): protein spire homolog 1 isoform X1 [K02098]
